Vesicle trafficking > post-Golgi trafficking > target membrane fusion > membrane fusion complexes > Qb-type SNARE components > GOS-group component
Arabidopsis thaliana, MapMan bin assignment (PLAZA 5.0)

Identifier: 22.3.5.1.2.3
Parent bin: Vesicle trafficking > post-Golgi trafficking > target membrane fusion > membrane fusion complexes > Qb-type SNARE components

Genes assigned to this bin (2):
- GOS12 (golgi snare 12)
- GOS11 (golgi snare 11)
